RNA biosynthesis > transcriptional regulation > transcription factor (TCP)
Manihot esculenta, MapMan bin assignment (MapMan store resource 540)

Identifier: 15.5.19
Parent bin: RNA biosynthesis > transcriptional regulation

Genes assigned to this bin (35):
LOC110601758 LOC110602235 LOC110605169 LOC110606830 LOC110608760 LOC110609871 LOC110610120 LOC110612928 LOC110612963 LOC110613634 LOC110614699 LOC110614769 LOC110615069 LOC110615907 LOC110616706 LOC110617527 LOC110617590 LOC110618101 LOC110618144 LOC110619336 LOC110621222 LOC110623087 LOC110625060 LOC110625976 LOC110626762
LOC110626857 LOC110627392 LOC110629108 LOC110629440 LOC110630151 LOC110630911 LOC110631234 LOC110631277 manes.05g123700 manes.14g058400
